One subsystem of EMBL GEMs Gayadomonas joobiniege G7, a genome-scale metabolic model of Gayadomonas joobiniege G7: 61 reactions and 49 genes.
The model file names no subsystems; reactions are grouped by the subsystem or pathway that their identifiers have in BiGG, VMH, KEGG or MetaCyc, so a group may be only a fragment of its pathway.

1. 2 Phosphoglycolate transport inout via proton symport
   H+ [extracellular space] + 2-Phosphoglycolate [extracellular space] <=> 2-Phosphoglycolate [cytosol] + H+ [cytosol]

2. 3  AMP transport inout via proton symport
   3'-AMP [extracellular space] + H+ [extracellular space] <=> H+ [cytosol] + 3'-AMP [cytosol]

3. 3  CMP transport in via proton symport
   3'-cmp [extracellular space] + H+ [extracellular space] <=> H+ [cytosol] + 3'-cmp [cytosol]

4. Guanosine 3  phsophate transport inout via proton symport
   3'-GMP [extracellular space] + H+ [extracellular space] <=> H+ [cytosol] + 3'-GMP [cytosol]

5. 3  UMP transport in via proton symport
   3'-UMP [extracellular space] + H+ [extracellular space] <=> H+ [cytosol] + 3'-UMP [cytosol]

6. 5 Methylthio D ribose transport inout via proton symport
   5-Methylthio-D-ribose [extracellular space] + H+ [extracellular space] <=> 5-Methylthio-D-ribose [cytosol] + H+ [cytosol]

7. Acetoin transport via ABC system
   ATP [cytosol] + H2O [cytosol] + R Acetoin [extracellular space] => ADP [cytosol] + H+ [cytosol] + Phosphate [cytosol] + R Acetoin [cytosol]

8. Agmatine/putrescine antiporter (periplasm)
   Putrescine [cytosol] + Agmatine [periplasm] <=> Agmatine [cytosol] + Putrescine [periplasm]
   Genes: WP_017445623.1

9. L-arabinose transport via proton symport
   L-Arabinose [extracellular space] + H+ [extracellular space] <=> L-Arabinose [cytosol] + H+ [cytosol]
   Genes: WP_017444058.1 or WP_017446664.1

10. L aspartate reversible transport via proton symport
   L-Aspartate [extracellular space] + H+ [extracellular space] <=> L-Aspartate [cytosol] + H+ [cytosol]
   Genes: WP_017445703.1

11. Cadminum transport out via antiport
   Cadmium [cytosol] + H+ [extracellular space] + Potassium [extracellular space] => H+ [cytosol] + Potassium [cytosol] + Cadmium [extracellular space]
   Genes: WP_017446533.1

12. Choline sulfate transport in via ABC system
   ATP [cytosol] + H2O [cytosol] + Choline sulfate [extracellular space] => ADP [cytosol] + H+ [cytosol] + Phosphate [cytosol] + Choline sulfate [cytosol]

13. Diacetyl transport out via proton antiport
   H+ [extracellular space] + Diacetyl [cytosol] => H+ [cytosol] + Diacetyl [extracellular space]

14. D-alanine transport via proton symport
   D-Alanine [extracellular space] + H+ [extracellular space] <=> D-Alanine [cytosol] + H+ [cytosol]
   Genes: WP_017445057.1

15. Dextrin transport in via proton symport
   H+ [extracellular space] + Dextrin [extracellular space] => H+ [cytosol] + Dextrin [cytosol]

16. D-serine transport via proton symport
   H+ [extracellular space] + D-Serine [extracellular space] <=> H+ [cytosol] + D-Serine [cytosol]
   Genes: WP_017445057.1

17. Ethanolamine transport inout via proton symport
   Ethanolamine [extracellular space] + H+ [extracellular space] => Ethanolamine [cytosol] + H+ [cytosol]
   Genes: WP_017443635.1

18. Iron (II) transport via ABC system
   ATP [cytosol] + H2O [cytosol] + Fe2+ [extracellular space] => ADP [cytosol] + Fe2+ [cytosol] + H+ [cytosol] + Phosphate [cytosol]
   Genes: WP_017446163.1 or (WP_017446654.1 and WP_017446655.1 and WP_017446656.1)

19. Iron  III  dicitrate transport via ABC system
   ATP [cytosol] + H2O [cytosol] + 2 Citrate [extracellular space] + Fe3+ [extracellular space] => ADP [cytosol] + 2 Citrate [cytosol] + Fe3+ [cytosol] + H+ [cytosol] + Phosphate [cytosol]
   Genes: WP_017445003.1

20. Formate transport in via proton symport
   Formate [extracellular space] + H+ [extracellular space] => Formate [cytosol] + H+ [cytosol]
   Genes: WP_017443731.1

21. D-fructose transport via PEP:Pyr PTS
   Phosphoenolpyruvate [cytosol] + D-Fructose [extracellular space] => D-Fructose 1-phosphate [cytosol] + Pyruvate [cytosol]
   Genes: WP_017444266.1 or (WP_017443709.1 and WP_017444264.1 and WP_017444266.1)

22. Fumarate reversible transport via symport
   Fumarate [extracellular space] + H+ [extracellular space] <=> Fumarate [cytosol] + H+ [cytosol]
   Genes: WP_017445703.1

23. D-galactonate transport via proton symport, reversible
   D-Galactonate [extracellular space] + H+ [extracellular space] <=> D-Galactonate [cytosol] + H+ [cytosol]

24. D galactose transport in via proton symport
   D-Galactose [extracellular space] + H+ [extracellular space] => D-Galactose [cytosol] + H+ [cytosol]
   Genes: WP_017446664.1

25. D-galacturonate transport via proton symport, reversible
   D-Galacturonate [extracellular space] + H+ [extracellular space] <=> D-Galacturonate [cytosol] + H+ [cytosol]
   Genes: WP_017446426.1

26. D-glucuronate transport via proton symport, reversible
   D-Glucuronate [extracellular space] + H+ [extracellular space] <=> D-Glucuronate [cytosol] + H+ [cytosol]
   Genes: WP_017446426.1

27. L glutamate transport via proton symport  reversible
   L-Glutamate [extracellular space] + H+ [extracellular space] <=> L-Glutamate [cytosol] + H+ [cytosol]
   Genes: WP_017445703.1

28. Na+/glutamate symport
   L-Glutamate [extracellular space] + Sodium [extracellular space] => L-Glutamate [cytosol] + Sodium [cytosol]
   Genes: WP_017445703.1

29. Glycine betaine transport via ABC system
   ATP [cytosol] + H2O [cytosol] + Glycine betaine [extracellular space] => ADP [cytosol] + Glycine betaine [cytosol] + H+ [cytosol] + Phosphate [cytosol]

30. Glycine betaine transport via proton symport, reversible
   Glycine betaine [extracellular space] + H+ [extracellular space] <=> Glycine betaine [cytosol] + H+ [cytosol]
   Genes: WP_017445895.1

31. H2CO3TP
   Carbonic acid [extracellular space] <=> Carbonic acid [cytosol]

32. Hexadecanoate transport via proton symport
   H+ [periplasm] + Hexadecanoate (n-C16:0) [periplasm] => H+ [cytosol] + Hexadecanoate (n-C16:0) [cytosol]
   Genes: WP_017445375.1

33. Hexanesulfonate transport via ABC system
   ATP [cytosol] + H2O [cytosol] + Hexanesulfonate [extracellular space] => ADP [cytosol] + H+ [cytosol] + Phosphate [cytosol] + Hexanesulfonate [cytosol]
   Genes: WP_017443793.1 and WP_017446475.1 and WP_017446477.1

34. Ydroxyphenylacetate transport in via proton symporter
   H+ [extracellular space] + 4-Hydroxyphenylacetate [extracellular space] <=> H+ [cytosol] + 4-Hydroxyphenylacetate [cytosol]

35. Indoleacetaldehyde transport  extracellular
   Indole 3 acetaldehyde [cytosol] <=> Indole 3 acetaldehyde [extracellular space]

36. Inositol transport in via proton symport
   H+ [extracellular space] + Myo-Inositol [extracellular space] <=> H+ [cytosol] + Myo-Inositol [cytosol]
   Genes: WP_017446803.1

37. Potassium transport via uniport (facilitated diffusion)
   Potassium [extracellular space] => Potassium [cytosol]
   Genes: WP_017446063.1

38. L lysine transport out via proton antiport reversible
   L-Lysine [cytosol] + H+ [extracellular space] => H+ [cytosol] + L-Lysine [extracellular space]
   Genes: WP_017446492.1

39. L malate reversible transport via proton symport
   H+ [extracellular space] + L-Malate [extracellular space] <=> H+ [cytosol] + L-Malate [cytosol]
   Genes: WP_017445703.1

40. Maltose transport via ABC system, EC 3.6.3.19
   ATP [cytosol] + H2O [cytosol] + Maltose [extracellular space] => ADP [cytosol] + H+ [cytosol] + Maltose [cytosol] + Phosphate [cytosol]

41. D-mannose transport via PEP:Pyr PTS
   Phosphoenolpyruvate [cytosol] + D-Mannose [extracellular space] => D-Mannose 6-phosphate [cytosol] + Pyruvate [cytosol]
   Genes: WP_017443709.1 and WP_017444264.1 and WP_017444266.1

42. Magnesium transport in/out via permease (no H+)
   Magnesium [extracellular space] => Magnesium [cytosol]
   Genes: WP_017444263.1

43. Manganese transport in via proton symport
   H+ [extracellular space] + Mn2+ [extracellular space] => H+ [cytosol] + Mn2+ [cytosol]
   Genes: WP_017443995.1

44. Methanesulfonate transport via ABC system
   ATP [cytosol] + H2O [cytosol] + Methanesulfonate [extracellular space] => ADP [cytosol] + H+ [cytosol] + Methanesulfonate [cytosol] + Phosphate [cytosol]
   Genes: WP_017443793.1 and WP_017446475.1 and WP_017446477.1

45. NADH: quinone oxidoreductas, NQR-type
   4 H+ [cytosol] + Sodium [cytosol] + NADH [cytosol] + Ubiquinone-8 [cytosol] => NAD+ [cytosol] + Ubiquinol-8 [cytosol] + 3 H+ [periplasm] + Sodium [periplasm]
   Genes: WP_017445203.1 and WP_017445204.1 and WP_017445205.1 and WP_017445206.1 and WP_017445207.1 and WP_017445208.1

46. Sodium proton antiporter (H:NA is 2)
   Sodium [cytosol] + 2 H+ [extracellular space] => 2 H+ [cytosol] + Sodium [extracellular space]
   Genes: WP_017445454.1

47. Ammonia ireversible transport (periplasm)
   H+ [periplasm] + Ammonium [periplasm] => H+ [cytosol] + Ammonium [cytosol]
   Genes: WP_017443839.1 or WP_017444153.1

48. Nickel transport via ABC system, EC 3.6.3.24
   ATP [cytosol] + H2O [cytosol] + Nickel [extracellular space] => ADP [cytosol] + H+ [cytosol] + Nickel [cytosol] + Phosphate [cytosol]

49. Nitrate transport in via proton symport
   H+ [extracellular space] + Nitrate [extracellular space] => H+ [cytosol] + Nitrate [cytosol]

50. Nitrate transport in via nitrite antiport
   Nitrite [cytosol] + Nitrate [extracellular space] => Nitrate [cytosol] + Nitrite [extracellular space]
   Genes: WP_081579218.1

51. Octadecanoate transport via proton symport
   H+ [periplasm] + Octadecanoate (n-C18:0) [periplasm] => H+ [cytosol] + Octadecanoate (n-C18:0) [cytosol]
   Genes: WP_017445167.1

52. Octadecenoate transport via proton symport
   H+ [periplasm] + Octadecenoate (n-C18:1) [periplasm] => H+ [cytosol] + Octadecenoate (n-C18:1) [cytosol]
   Genes: WP_017445167.1

53. PACt2r
   H+ [extracellular space] + Phenylacetic acid [extracellular space] <=> H+ [cytosol] + Phenylacetic acid [cytosol]

54. Ferredoxin:NAD oxidoreductase ( 2 protons traslocation)
   3 H+ [cytosol] + NAD+ [cytosol] + Ferredoxin (reduced form 4:2) [cytosol] => NADH [cytosol] + 2 H+ [extracellular space] + Ferredoxin (oxidized form 4:2) [cytosol]
   Genes: WP_017446348.1 and WP_017446349.1 and WP_017446350.1 and WP_017446351.1 and WP_017446352.1 and WP_017446353.1

55. Sulfate transport in via proton symport
   H+ [extracellular space] + Sulfate [extracellular space] => H+ [cytosol] + Sulfate [cytosol]
   Genes: WP_017444612.1

56. Sulfur diffusion
   Sulfur [extracellular space] <=> Sulfur [cytosol]
   Genes: none (spontaneous)

57. Taurine transport via ABC system, EC 3.6.3.36
   ATP [cytosol] + H2O [cytosol] + Taurine [extracellular space] => ADP [cytosol] + H+ [cytosol] + Phosphate [cytosol] + Taurine [cytosol]
   Genes: (WP_017443793.1 and WP_017443963.1 and WP_017443964.1) or (WP_017443793.1 and WP_017446475.1 and WP_017446477.1)

58. Trehalose transport via PEP:Pyr PTS, EC 2.7.1.69
   Phosphoenolpyruvate [cytosol] + Trehalose [extracellular space] => Pyruvate [cytosol] + Alpha,alpha'-Trehalose 6-phosphate [cytosol]

59. Uracil transport in via proton symport
   H+ [extracellular space] + Uracil [extracellular space] => H+ [cytosol] + Uracil [cytosol]
   Genes: WP_017445063.1

60. D-xylose transport in via proton symport
   H+ [extracellular space] + D-Xylose [extracellular space] => H+ [cytosol] + D-Xylose [cytosol]
   Genes: WP_017445104.1 or WP_017446664.1 or WP_017446803.1

61. Zinc transport out via antiport
   Zinc [cytosol] + H+ [extracellular space] + Potassium [extracellular space] => H+ [cytosol] + Potassium [cytosol] + Zinc [extracellular space]
   Genes: WP_017446533.1

Subsystem: Transport